One subsystem of 16bestgem Fistulifera solaris, a genome-scale metabolic model of Fistulifera solaris: 4 reactions and 21 genes.

reaction | equation | compartment | EC | gene rule | PMID
chitin amidohydrolase | chitin + H2O => chitosan + acetate | cytosol | - | FisN_4Lh506 and FisN_4Hh506 | -
acetyl-CoA synthetase | CoA + acetate + ATP <=> acetyl-CoA + diphosphate + AMP | cytosol | - | (FisN_6Lh368 and FisN_6Hh368) or (FisN_22Lh084 and FisN_22Hh084) or (FisN_7Lh364 and FisN_7Hh364) or (FisN_10Lh107 and FisN_10Hh107) or (FisN_33Lh039 and FisN_33Hh039) | -
L-Malate glyoxylate-lyase (CoA-acetylating) | acetyl-CoA + H2O + glyoxylate => H+ + (S)-malate + CoA | cytosol | - | FisN_20Lh224 and FisN_20Hh224 | -
malate dehydrogenase | (S)-malate + NAD+ => NADH + pyruvate + CO2 | cytosol | - | (FisN_4Lh029 and FisN_4Hh029) or (FisN_21Hh155 and FisN_21Lh155) or (FisN_9Hu360 and FisN_9Lh362 and FisN_9Hh362) | -

Genes: FisN_4Lh029, FisN_4Hh029, FisN_21Hh155, FisN_21Lh155, FisN_9Hu360, FisN_9Lh362, FisN_9Hh362, FisN_6Lh368, FisN_6Hh368, FisN_22Lh084, FisN_22Hh084, FisN_7Lh364, FisN_7Hh364, FisN_10Lh107, FisN_10Hh107, FisN_33Lh039, FisN_33Hh039, FisN_4Lh506, FisN_4Hh506, FisN_20Lh224, FisN_20Hh224

Subsystem: chitin degradation to ethanol